Path2Models BMID000000141970: genome-scale metabolic model of Cryptosporidium hominis TU502
Generated automatically from KEGG and MetaCyc with the SuBliMinaL Toolbox for the Path2Models project (PMID 24180668). The file also holds 708 placeholder transport steps without genes, one for each metabolite, which are not listed.

The model has 584 reactions, 1358 metabolites and 323 genes. Metabolites by compartment: intracellular 663, extracellular 662, biomass 33.
The model assigns no subsystems; reactions are grouped by the KEGG pathway of their KEGG reaction, so a group may be only a fragment of its pathway. Arrows are two-way because the pipeline did not curate directions.

Subsystems (reactions, genes):
- Reactions with no subsystem: 183, 96
- Purine metabolism: 47, 49
- Pyrimidine metabolism: 38, 45
- Glycolysis / Gluconeogenesis: 33, 28
- Amino sugar and nucleotide sugar metabolism: 25, 16
- Glycerophospholipid metabolism: 24, 21
- Aminoacyl-tRNA biosynthesis: 21, 40
- Pyruvate metabolism: 20, 11
- Steroid biosynthesis: 19, 0
- Methane metabolism: 16, 16
- One carbon pool by folate: 16, 5
- Arginine and proline metabolism: 16, 8
- Glutathione metabolism: 16, 8
- Starch and sucrose metabolism: 15, 11
- Carbon fixation pathways in prokaryotes: 15, 7
- Pentose phosphate pathway: 14, 7
- Fructose and mannose metabolism: 14, 11
- Carbon fixation in photosynthetic organisms: 13, 12
- Alanine, aspartate and glutamate metabolism: 12, 6
- N-Glycan biosynthesis: 12, 11
- Galactose metabolism: 11, 6
- Glyoxylate and dicarboxylate metabolism: 11, 7
- Glycine, serine and threonine metabolism: 10, 7
- Fatty acid elongation: 10, 6
- Fatty acid degradation: 10, 5
- Terpenoid backbone biosynthesis: 9, 5
- Inositol phosphate metabolism: 8, 10
- Folate biosynthesis: 8, 3
- Ubiquinone and other terpenoid-quinone biosynthesis: 7, 2
- Various types of N-glycan biosynthesis: 7, 7
- Glycerolipid metabolism: 7, 6
- Citrate cycle (TCA cycle): 7, 2
- Cysteine and methionine metabolism: 6, 4
- Fatty acid biosynthesis: 5, 6
- Biosynthesis of unsaturated fatty acids: 5, 5
- Phenylpropanoid biosynthesis: 5, 1
- Ether lipid metabolism: 4, 2
- Butanoate metabolism: 3, 2
- Cyanoamino acid metabolism: 3, 5
- Selenocompound metabolism: 3, 2
- Glycosylphosphatidylinositol(GPI)-anchor biosynthesis: 3, 6
- Benzoate degradation: 3, 2
- Propanoate metabolism: 3, 2
- Lysine degradation: 2, 2
- Tryptophan metabolism: 2, 2
- Nitrogen metabolism: 2, 2
- Phenylalanine, tyrosine and tryptophan biosynthesis: 2, 2
- Valine, leucine and isoleucine degradation: 2, 1
- Tyrosine metabolism: 2, 2
- Pentose and glucuronate interconversions: 2, 1
- Arachidonic acid metabolism: 2, 1
- Phenylalanine metabolism: 2, 2
- Xylene degradation: 2, 1
- Nicotinate and nicotinamide metabolism: 2, 2
- Pantothenate and CoA biosynthesis: 2, 2
- D-Glutamine and D-glutamate metabolism: 2, 1
- Phosphonate and phosphinate metabolism: 2, 2
- Chloroalkane and chloroalkene degradation: 2, 1
- Streptomycin biosynthesis: 2, 2
- Taurine and hypotaurine metabolism: 2, 0
- Sesquiterpenoid and triterpenoid biosynthesis: 2, 0
- Ascorbate and aldarate metabolism: 1, 1
- Dioxin degradation: 1, 1
- Tetracycline biosynthesis: 1, 1
- Aflatoxin biosynthesis: 1, 1
- Porphyrin and chlorophyll metabolism: 1, 2
- Zeatin biosynthesis: 1, 1
- Caprolactam degradation: 1, 1
- Biotin metabolism: 1, 1
- Butirosin and neomycin biosynthesis: 1, 1
- Geraniol degradation: 1, 1
- Aminobenzoate degradation: 1, 0
- Lipopolysaccharide biosynthesis: 1, 0
- Insect hormone biosynthesis: 1, 0
- Toluene degradation: 1, 0

Biomass reaction BIOMASS_REACTION: glycine + L-tyrosine zwitterion + L-aspartate(1-) + L-lysinium(1+) + L-threonine zwitterion + L-isoleucine zwitterion + L-leucine zwitterion + L-valine zwitterion + L-argininium(1+) + L-asparagine zwitterion + glutamate(1-) + L-glutamine zwitterion + L-proline + L-histidine zwitterion + L-alanine zwitterion + L-serine + L-cysteine zwitterion + L-methionine zwitterion + L-phenylalanine + L-tryptophan zwitterion + AMP + GMP(3-) + CMP + UMP(2-) + dAMP + dGMP(2-) + dCMP(2-) + dTMP + glycogen + ATP => ADP + phosphate + biomass